L-phenylalanine biosynthesis in Thermoanaerobacter wiegelii Rt8.B1

Class: Amino-acid biosynthesis. Proteins placed by automatic annotation (unreviewed entries).

Sub-pathway: phenylpyruvate from prephenate
Step 1 of 1: prephenate dehydratase (EC 4.2.1.51). Genes: pheA (Thewi_1106, G2MSD8)
  prephenate + H(+) = 3-phenylpyruvate + CO2 + H2O [RHEA:21648]
